Organism: Mogibacterium timidum. Proteins placed by automatic annotation (unreviewed entries).

Member: glycine hydroxymethyltransferase (EC 2.1.2.1). Genes: glyA (HW270_06575, A0A7Y8VSA9)
  (6R)-5,10-methylene-5,6,7,8-tetrahydrofolate + glycine + H2O = (6S)-5,6,7,8-tetrahydrofolate + L-serine [RHEA:15481]
Member: formate--tetrahydrofolate ligase (EC 6.3.4.3). Genes: fhs (HW270_04325, A0A7Y8VRX5)
  (6S)-5,6,7,8-tetrahydrofolate + formate + ATP = (6R)-10-formyltetrahydrofolate + ADP + phosphate [RHEA:20221]
Member: methylenetetrahydrofolate dehydrogenase (NADP(+)) (EC 1.5.1.5); methenyltetrahydrofolate cyclohydrolase (EC 3.5.4.9). Genes: folD (HW270_06555, A0A7Y9B195)
  (6R)-5,10-methylene-5,6,7,8-tetrahydrofolate + NADP(+) = (6R)-5,10-methenyltetrahydrofolate + NADPH [RHEA:22812]
  (6R)-5,10-methenyltetrahydrofolate + H2O = (6R)-10-formyltetrahydrofolate + H(+) [RHEA:23700]

Pathway: tetrahydrofolate interconversion (one-carbon metabolism) in Mogibacterium timidum.
